Isoquinoline alkaloid biosynthesis - Lolium perenne (perennial ryegrass)
KEGG pathway lper00950
Organism: Lolium perenne (perennial ryegrass) (Eukaryotes > Plants > Monocots > Grass family)
Projected from a reference pathway through KEGG orthologs, so not all of it need apply to this organism.
Class: Metabolism > Biosynthesis of other secondary metabolites

Reactions
  Dopamine => 3,4-Dihydroxyphenylacetaldehyde. Dopamine + H2O + Oxygen <=> 3,4-Dihydroxyphenylacetaldehyde + Ammonia + Hydrogen peroxide (R04300, EC 1.4.3.21). Catalysed by primary-amine oxidase: 127307342, 127315802, 127328655, 127331295, 127332969, 127335249.
  L-Tyrosine => 3,4-Dihydroxy-L-phenylalanine. Oxygen + 2 L-Tyrosine <=> 2 3,4-Dihydroxy-L-phenylalanine (R00031, EC 1.10.3.1). Catalysed by polyphenol oxidase: 127314616, 127314617, 127326257, 127330642, 127330858, 127337076.
  3,4-Dihydroxy-L-phenylalanine => Dopamine. 3,4-Dihydroxy-L-phenylalanine <=> Dopamine + CO2 (R02080, EC 4.1.1.28). Catalysed by aromatic-L-amino-acid/L-tryptophan decarboxylase: 127307779, 127314475, 127314479, 127314480, 127314481, 127320993, 127333114, 127333506.
  L-Tyrosine => 3-(4-Hydroxyphenyl)pyruvate. L-Tyrosine + 2-Oxoglutarate <=> 3-(4-Hydroxyphenyl)pyruvate + L-Glutamate (R00734, EC 2.6.1.1, 2.6.1.5). Catalysed by aspartate aminotransferase, chloroplastic: 127305154; tyrosine aminotransferase: 127295420, 127305733, 127313798, 127317529; aspartate aminotransferase, cytoplasmic: 127343967; aspartate aminotransferase, mitochondrial: 127314098, 127321011; bifunctional aspartate aminotransferase and glutamate/aspartate-prephenate aminotransferase: 127323909.
  L-Tyrosine => Tyramine. L-Tyrosine <=> Tyramine + CO2 (R00736, EC 4.1.1.28). Catalysed by aromatic-L-amino-acid/L-tryptophan decarboxylase: 127307779, 127314475, 127314479, 127314480, 127314481, 127320993, 127333114, 127333506.
